EMBL GEMs Rhizobium favelukesii LPU83: Threonine and Lysine Metabolism
Organism: Rhizobium favelukesii LPU83
13 reactions and 20 genes.
The model file names no subsystems; reactions are grouped by the subsystem or pathway that their identifiers have in BiGG, VMH, KEGG or MetaCyc, so a group may be only a fragment of its pathway.

- L-Aspartate + ATP <=> 4-Phospho-L-aspartate + ADP in the cytosol. Aspartate kinase (EC 2.7.2.4), encoded by WP_024317040.1.
- L-Aspartate 4-semialdehyde + NADP+ + Phosphate <=> 4-Phospho-L-aspartate + H+ + NADPH in the cytosol. Aspartate-semialdehyde dehydrogenase (EC 1.2.1.11), encoded by WP_024313236.1.
- L-Allo-threonine + NADP+ <=> L-2-Amino-3-oxobutanoate + H+ + NADPH in the cytosol. L-allo-threonine dehydrogenase (EC 1.1.1.381), encoded by WP_024318537.1 or WP_024318556.1 or WP_024318607.1.
- L-Homoserine + NADP+ <=> L-Aspartate 4-semialdehyde + H+ + NADPH in the cytosol. Homoserine dehydrogenase (NADPH) (EC 1.1.1.3), encoded by WP_024314006.1.
- L-Aspartate 4-semialdehyde + Pyruvate => 2,3-Dihydrodipicolinate + H+ + 2 H2O in the cytosol. Dihydrodipicolinate synthase, encoded by WP_024313698.1 or WP_024314667.1 or WP_024315352.1 or WP_024316122.1 or WP_037069375.1.
- 2,3-Dihydrodipicolinate + H+ + NADPH => NADP+ + 2,3,4,5-Tetrahydrodipicolinate in the cytosol. Dihydrodipicolinate reductase (NADPH) (EC 1.3.1.26), encoded by WP_024313447.1.
- H2O + Succinyl-CoA + 2,3,4,5-Tetrahydrodipicolinate => CoA + N-Succinyl-2-L-amino-6-oxoheptanedioate in the cytosol. Tetrahydrodipicolinate succinylase (EC 2.3.1.117), encoded by WP_024314555.1.
- 2-Oxoglutarate + N-Succinyl-LL-2,6-diaminoheptanedioate <=> L-Glutamate + N-Succinyl-2-L-amino-6-oxoheptanedioate in the cytosol. Succinyldiaminopimelate transaminase (EC 2.6.1.17), encoded by WP_024313156.1.
- ATP + L-Homoserine => ADP + H+ + O-Phospho-L-homoserine in the cytosol. Homoserine kinase (EC 2.7.1.39), encoded by WP_024314227.1.
- H2O + O-Phospho-L-homoserine => Phosphate + L-Threonine in the cytosol. Threonine synthase (EC 4.2.3.1), encoded by WP_037070204.1.
- H2O + N-Succinyl-LL-2,6-diaminoheptanedioate => LL-2,6-Diaminoheptanedioate + Succinate in the cytosol. Succinyl-diaminopimelate desuccinylase (EC 3.5.1.18), encoded by WP_024314554.1.
- LL-2,6-Diaminoheptanedioate <=> Meso-2,6-Diaminoheptanedioate in the cytosol. Diaminopimelate epimerase (EC 5.1.1.7), encoded by WP_024315316.1.
- Meso-2,6-Diaminoheptanedioate + H+ => CO2 + L-Lysine in the cytosol. Diaminopimelate decarboxylase (EC 4.1.1.20), encoded by WP_024316201.1 or WP_082321315.1.

Genes: WP_024313236.1, WP_024317040.1, WP_024318537.1, WP_024318556.1, WP_024318607.1, WP_024316201.1, WP_082321315.1, WP_024315316.1, WP_024313447.1, WP_024313698.1, WP_024314667.1, WP_024315352.1, WP_024316122.1, WP_037069375.1, WP_024314006.1, WP_024314227.1, WP_024314554.1, WP_024313156.1, WP_024314555.1, WP_037070204.1